Organism: Davidia involucrata
Source: MapMan bin assignment (PLAZA 5.0)

Genes assigned to this bin (2):
- Dinv26462
- Dinv02613

MapMan bin: Solute transport > carrier-mediated transport > potassium/sodium cation transporter (HKT)
Identifier: 24.2.19
Parent bin: Solute transport > carrier-mediated transport
